Pentose phosphate pathway in Candidatus Heimdallarchaeota archaeon bin272

Genome GCA_020348965.1 (Asgardarchaeota); 2 of 8 orthologous groups present.

- Pgl, 6-phosphogluconolactonase (COG0363; EC 3.1.1.31): JSV04_03420 (UCE14236.1, 382 aa)
  6-phospho-D-glucono-1,5-lactone + H2O = 6-phospho-D-gluconate + H(+)
- RpiB, Ribose 5-phosphate isomerase B (COG0698; EC 5.3.1.6): JSV04_07110 (UCE14940.1, 152 aa)
  aldehydo-D-ribose 5-phosphate = D-ribulose 5-phosphate
Not found in this genome: Zwf (COG0364), Gnd (COG0362), Rpe (COG0036), RpiA (COG0120), TktA (COG0021), TalB (COG0176)
